L-aspartate degradation I

Organism: Fragaria vesca subsp. Vesca
Source: Fvesca_vescaCyc enzyme list, placed on PMN pathways by enzyme name (computationally predicted pathway/genome database)

Identifier: ASPARTATE-DEG1-PWY
Pathway class: L-aspartate Degradation
Evidence in the reference record: computational

Summary (from the reference record of this pathway):
In prokaryotes and eukaryotes the four-carbon amino acid aspartate is converted to the corresponding keto acid oxaloacetate by transamination using α-ketoglutarate as acceptor of the amino group. This reversible reaction also biosynthesizes aspartate (see pathway L-aspartate biosynthesis). Oxaloacetate is a tricarboxylic acid (TCA) cycle intermediate, as shown in the pathway link. Oxaloacetate can also be converted by phosphoenolpyruvate carboxykinase to phosphoenolpyruvate for use in gluconeogenesis (see pathway gluconeogenesis I). Aspartate is therefore a link between amino acid and carbohydrate metabolism. In addition, aspartate is a precursor for the biosynthesis of many other compounds including lysine, threonine, methionine and NAD+ (see aspartate superpathway and L-aspartate biosynthesis).

There are also several other routes for aspartate degradation. In mammals and most land vertebrates, aspartate can be degraded by entering the urea cycle at the point of citrulline, and is ultimately converted to fumarate (see pathway urea cycle). In another eukaryotic route, aspartate is degraded to malate as part of the reversible malate-aspartate shuttle found in liver, heart and kidney. This is one of several shuttle mechanisms used to transfer electrons from cytosolic NADH produced by glycolysis into the mitochondrion, because NADH itself cannot cross the inner mitochondrial membrane (see pathway L-aspartate degradation II). In prokaryotes, aspartate can be degraded to fumarate by aspartate ammonia-lyase (see pathway L-glutamate degradation II). [Voet04] [Gottschalk86] [Salway04a]

Steps:
1. L-aspartate + 2-oxoglutarate <=> oxaloacetate + L-glutamate (EC 2.6.1.1; ASPAMINOTRANS-RXN)
   enzyme: aspartate transaminase, encoded by FvH4_2g36020, FvH4_2g36030, FvH4_2g40770, FvH4_7g28260, FvH4_1g21500, FvH4_6g27650

Genes (6): FvH4_2g36020, FvH4_2g36030, FvH4_2g40770, FvH4_7g28260, FvH4_1g21500, FvH4_6g27650
